Pathway: MAPK signaling pathway - plant - Primulina tabacum
KEGG pathway ptab04016
Organism: Primulina tabacum (Eukaryotes > Plants > Eudicots > African violet family)
Derived from the reference map by orthology, which does not show that the pathway is active here.
Only part of this genome's gene assignments is listed here.
Class: Environmental Information Processing > Signal transduction

Interactions and regulation (reference wiring, genes placed by orthology):
Key: -> activation, -| inhibition, => induced expression, =| repressed expression, --- binding, -+- dissociation, ..> indirect effect, -/- lost interaction, ... state change.
142542172 [ETR] -> 142540164 [CTR1]/142548511 [CTR1]
142524477 [PYL] group (142524477 [PYL], 142524568 [PYL], 142524973 [PYL], 142537287 [PYL], 142542935 [PYL], 142546766 [PYL]) -| 142505821 [PP2C]/142518783 [PP2C]/142533087 [PP2C]
142505821 [PP2C]/142518783 [PP2C]/142533087 [PP2C] -| 142543795 [SNRK2]/142549715 [SNRK2]/142553988 [SNRK2] (dephosphorylation)
142543795 [SNRK2]/142549715 [SNRK2]/142553988 [SNRK2] -> 142534446 [MAPKKK17_18] (indirect effect)
142522993 [EPF1_2] -> 142530743 [ER]

Genes:
142542373: nucleoside diphosphate kinase 2, chloroplastic [K00940; EC 2.7.4.6]
142505151: calmodulin [K02183]
142505993: putative calcium-binding protein CML46 [K02183]
142521484: calmodulin-like [K02183]
142524194: calmodulin-7-like [K02183]
142528979: calmodulin-7 [K02183]
142529795: LOW QUALITY PROTEIN: calmodulin-like [K02183]
142530180: calmodulin-like [K02183]
142534487: putative calcium-binding protein CML46 [K02183]
142538558: putative calcium-binding protein CML46 [K02183]
142539259: putative calmodulin-3 [K02183]
142540218: putative calcium-binding protein CML46 [K02183]
142540797: calmodulin-like [K02183]
142541747: calmodulin-like [K02183]
142543204: calmodulin-7-like [K02183]
142544136: putative calcium-binding protein CML46 [K02183]
142545542: calmodulin-7-like [K02183]
142546242: calmodulin [K02183]
142547529: calmodulin-7-like [K02183]
142548416: calmodulin-7 [K02183]
142550306: putative calcium-binding protein CML46 [K02183]
142550883: calcium-binding protein CP1 [K02183]
142552033: calmodulin-7-like [K02183]
142556865: putative calcium-binding protein CML45 [K02183]
142546999: BRASSINOSTEROID INSENSITIVE 1-associated receptor kinase 1-like isoform X1 [K13416; EC 2.7.10.1, 2.7.11.1]
142520021: LOW QUALITY PROTEIN: uncharacterized protein LOC142520021 [K13420; EC 2.7.11.1]
142542577: uncharacterized protein LOC142542577 isoform X1 [K13420; EC 2.7.11.1]
142552995: transcription factor bHLH14-like [K13422]
142545811: putative WRKY transcription factor 33 [K13424]
142518270: putative WRKY transcription factor 29 [K13426]
142555650: WRKY transcription factor 22-like [K13426]
142528860: respiratory burst oxidase homolog protein C-like isoform X1 [K13447; EC 1.6.3.-, 1.11.1.-]
142526977: basic form of pathogenesis-related protein 1-like [K13449]
142524477: abscisic acid receptor PYL4-like [K14496]
142524568: abscisic acid receptor PYL2-like [K14496]
142524973: abscisic acid receptor PYL8-like [K14496]
142537287: abscisic acid receptor PYL4-like [K14496]
142542935: abscisic acid receptor PYL8-like [K14496]
142546766: abscisic acid receptor PYL9-like [K14496]
142505821: protein phosphatase 2C 7-like [K14497; EC 3.1.3.16]
142518783: protein phosphatase 2C 51-like [K14497; EC 3.1.3.16]
142533087: protein phosphatase 2C 51-like [K14497; EC 3.1.3.16]
142543795: serine/threonine-protein kinase SRK2A-like [K14498; EC 2.7.11.1]
142549715: serine/threonine-protein kinase SAPK10-like [K14498; EC 2.7.11.1]
142553988: serine/threonine-protein kinase SRK2A-like [K14498; EC 2.7.11.1]
142542172: ethylene receptor 2-like [K14509; EC 2.7.13.-]
142540164: serine/threonine-protein kinase CTR1-like [K14510; EC 2.7.11.1]
142548511: serine/threonine-protein kinase CTR1-like isoform X1 [K14510; EC 2.7.11.1]
142535224: copper-transporting ATPase RAN1 [K17686; EC 7.2.2.8]
142532011: 5'-3' exoribonuclease 4 [K20553; EC 3.1.13.-]
142532286: transcription factor SPEECHLESS-like [K20558]
142540084: transcription factor SPEECHLESS-like [K20558]
142534446: mitogen-activated protein kinase kinase kinase 18-like [K20716]
142530743: LOW QUALITY PROTEIN: uncharacterized protein LOC142530743 [K20718; EC 2.7.11.1]
142522993: protein EPIDERMAL PATTERNING FACTOR 1/2 [K20729]
